Inflorescence development

Organism: Eragrostis tef
Source: Plant Reactome R-ETE-8934088; GO: inflorescence development (GO:0010229)

Inferred computationally, by protein orthology, from the curated rice pathway; names of forms and residue numbers follow that pathway's proteins.

Part of: Reproductive structure development
Sub-pathways:
- Long day regulated expression of florigens
- Short day regulated expression of florigens
- Transition from vegetative to reproductive shoot apical meristem

Members (sub-pathways included) (75): Et_10A_001532, Et_10A_001743, Et_10B_003632, Et_10B_003813, Et_1A_006004, Et_1A_006110, Et_1A_006738, Et_1A_007822, Et_1A_008151, Et_1A_008633, Et_1A_008897, Et_1B_010867, Et_1B_010878, Et_1B_010996, Et_1B_011599, Et_1B_012613, Et_1B_012971, Et_1B_013445, Et_2A_015543, Et_2A_015881, Et_2A_016876, Et_2A_017634, Et_2A_017902, Et_2A_018374, Et_2B_019684, Et_2B_019970, Et_2B_020619, Et_2B_020623, Et_2B_020941, Et_2B_021645, Et_3A_024805, Et_3A_027352, Et_3B_029189, Et_3B_030834, Et_4A_032433, Et_4A_033599, Et_4A_033670, Et_4A_033698, Et_4A_033838, Et_4A_033881, Et_4A_034032, Et_4A_034179, Et_4A_035047, Et_4A_035666, Et_4B_036164, Et_4B_037737, Et_4B_037746, Et_4B_037820, Et_4B_037994, Et_4B_038036, Et_4B_038164, Et_4B_038326, Et_4B_039184, Et_4B_039240, Et_4B_039294, Et_5A_040576, Et_5A_041026, Et_5A_041327, Et_5A_041996, Et_5B_043389, Et_5B_043736, Et_5B_044002, Et_5B_044601, Et_7A_051811, Et_7A_052166, Et_7B_054452, Et_7B_054497, Et_7B_054810, Et_8A_056290, Et_8A_057352, Et_8B_058553, Et_8B_059703, Et_9A_063330, Et_9B_064695, Et_9B_066021